Organism: Comamonas thiooxydans. Proteins placed by automatic annotation (unreviewed entries).

Sub-pathway: L-valine from pyruvate
Step 1 of 4: acetolactate synthase (EC 2.2.1.6). Genes: P608_14010 (A0A096BWF8), P608_14005 (A0A0E3BTW5)
  2 pyruvate + H(+) = (2S)-2-acetolactate + CO2 [RHEA:25249]
Step 2 of 4: ketol-acid reductoisomerase (NADP(+)) (EC 1.1.1.86); ketol-acid reductoisomerase [NAD(P)(+)] (EC 1.1.1.383). Genes: ilvC (P608_14015, A0A096FY92)
  (2R)-2,3-dihydroxy-3-methylbutanoate + NADP(+) = (2S)-2-acetolactate + NADPH + H(+) [RHEA:22068]
  (2R,3R)-2,3-dihydroxy-3-methylpentanoate + NADP(+) = (S)-2-ethyl-2-hydroxy-3-oxobutanoate + NADPH + H(+) [RHEA:13493]
Step 3 of 4: dihydroxy-acid dehydratase (EC 4.2.1.9). Genes: ilvD (P608_07355, A0A096BNL8)
  (2R)-2,3-dihydroxy-3-methylbutanoate = 3-methyl-2-oxobutanoate + H2O [RHEA:24809]
  (2R,3R)-2,3-dihydroxy-3-methylpentanoate = (S)-3-methyl-2-oxopentanoate + H2O [RHEA:27694]
Step 4 of 4: branched-chain-amino-acid transaminase (EC 2.6.1.42). Genes: ilvE (P608_05415, A0A0E3C196)
  L-isoleucine + 2-oxoglutarate = (S)-3-methyl-2-oxopentanoate + L-glutamate [RHEA:24801]
  L-leucine + 2-oxoglutarate = 4-methyl-2-oxopentanoate + L-glutamate [RHEA:18321]
  L-valine + 2-oxoglutarate = 3-methyl-2-oxobutanoate + L-glutamate [RHEA:24813]

Pathway: L-valine biosynthesis (amino-acid biosynthesis) in Comamonas thiooxydans.
